Organism: Vreelandella hamiltonii. Proteins placed by automatic annotation (unreviewed entries).

Other members. Genes: GCM10007157_31800 (A0A8H9M205)

Pathway: alginate biosynthesis (glycan biosynthesis) in Vreelandella hamiltonii.
